Pathway: Basal transcription factors - Ceratitis capitata (Mediterranean fruit fly)
KEGG pathway ccat03022
Organism: Ceratitis capitata (Mediterranean fruit fly) (Eukaryotes > Animals > Insects > Diptera)
Genes are placed on KEGG's reference pathway by orthology. The organism may not use every step.
Only part of this genome's gene assignments is listed here.
Class: Genetic Information Processing > Transcription

## Genes
- Cdk7 (101455026): cyclin-dependent kinase 7 [K02202; EC 2.7.11.22, 2.7.11.23]
- 101449748: TBP-related factor [K03120]
- Tbp (101456465): TATA-box-binding protein isoform X1 [K03120]
- TfIIA-L (101463154): transcription initiation factor TFIIA large subunit [K03122]
- TfIIA-S (101448915): transcription initiation factor TFIIA small subunit [K03123]
- TfIIB (101449213): transcription initiation factor TFIIB [K03124]
- Taf1 (101451842): transcription initiation factor TFIID subunit 1 isoform X1 [K03125; EC 2.3.1.48, 2.7.11.1]
- Taf12 (101455014): transcription initiation factor TFIID subunit 12 isoform X1 [K03126]
- Taf13 (101451013): transcription initiation factor TFIID subunit 13 [K03127]
- Taf2 (101458937): transcription initiation factor TFIID subunit 2 isoform X1 [K03128]
- Taf4 (101453569): transcription initiation factor TFIID subunit 4 isoform X2 [K03129]
- Taf5 (101458229): transcription initiation factor TFIID subunit 5 [K03130]
- wda (101461924): TAF5-like RNA polymerase II p300/CBP-associated factor-associated factor 65 kDa subunit 5L isoform X1 [K03130]
- Taf6 (101450949): transcription initiation factor TFIID subunit 6 [K03131]
- Taf7 (101448868): transcription initiation factor TFIID subunit 7 [K03132]
- Taf9 (101462682): transcription initiation factor TFIID subunit 9 [K03133]
- Taf10 (101458914): transcription initiation factor TFIID subunit 10 [K03134]
- Taf10b (101459453): transcription initiation factor TFIID subunit 10b [K03134]
- Taf11 (101459982): transcription initiation factor TFIID subunit 11 [K03135]
- TfIIEalpha (101453794): transcription initiation factor TFIIE subunit alpha [K03136]
- TfIIEbeta (101448680): transcription initiation factor TFIIE subunit beta [K03137]
- TfIIFalpha (101460204): transcription initiation factor TFIIF subunit alpha [K03138]
- TfIIFbeta (101453401): transcription initiation factor TFIIF subunit beta [K03139; EC 5.6.2.-]
- Tfb1 (101452709): transcription initiation factor TFIIH subunit 1 [K03141]
- Ssl1 (101458480): transcription initiation factor TFIIH subunit 2 [K03142]
- Tfb4 (101450418): transcription initiation factor TFIIH subunit 3 [K03143]
- mrn (101458440): transcription initiation factor TFIIH subunit 4 [K03144]
- CycH (101452098): cyclin H [K06634]
- Mat1 (101459811): CDK-activating kinase assembly factor MAT1 [K10842]
- hay (101454389): DNA excision repair protein haywire [K10843; EC 5.6.2.4]
- Xpd (101450149): TFIIH basal transcription factor complex helicase XPD subunit isoform X1 [K10844; EC 5.6.2.3]
- Tfb5 (101449989): TFIIH basal transcription factor complex TTD-A subunit [K10845]
- Taf8 (101454003): transcription initiation factor TFIID subunit 8 [K14649]
- Taf3 (101453936): transcription initiation factor TFIID subunit 3 [K14650]
